Organism: Acinetobacter baumannii AB0057. Proteins placed by automatic annotation (unreviewed entries).

Member: long-chain-acyl-CoA dehydrogenase (EC 1.3.8.8); medium-chain acyl-CoA dehydrogenase (EC 1.3.8.7). Genes: AB57_2764 (A0A7U3Y879)
  a long-chain 2,3-saturated fatty acyl-CoA + oxidized [electron-transfer flavoprotein] + H(+) = a long-chain (2E)-enoyl-CoA + reduced [electron-transfer flavoprotein] [RHEA:17721]
  a medium-chain 2,3-saturated fatty acyl-CoA + oxidized [electron-transfer flavoprotein] + H(+) = a medium-chain (2E)-enoyl-CoA + reduced [electron-transfer flavoprotein] [RHEA:14477]
Member: 3-hydroxyacyl-CoA dehydrogenase (EC 1.1.1.35). Genes: AB57_3357 (A0A7U3Y7W2)
  a (3S)-3-hydroxyacyl-CoA + NAD(+) = a 3-oxoacyl-CoA + NADH + H(+) [RHEA:22432]

Pathway: fatty acid beta-oxidation (lipid metabolism) in Acinetobacter baumannii AB0057.
